KEGG_FK506-BINDING_PROTEIN_4/5
Populus trichocarpa, PlantGSEA

FK506-binding protein 4/5

Genes (1):
Potri.002G248300
